Fatty acid biosynthesis in Hyphomonas pacifica

Class: Lipid metabolism. Proteins placed by automatic annotation (unreviewed entries).

Member: enoyl-[acyl-carrier-protein] reductase (NADH) (EC 1.3.1.9). Genes: HY3_15430 (A0A062TXM8)
  a 2,3-saturated acyl-[ACP] + NAD(+) = a (2E)-enoyl-[ACP] + NADH + H(+) [RHEA:10240]
Member: beta-ketoacyl-[acyl-carrier-protein] synthase III (EC 2.3.1.180). Genes: fabH (HY3_10405, A0A062TUX1)
  malonyl-[ACP] + acetyl-CoA + H(+) = 3-oxobutanoyl-[ACP] + CO2 + CoA [RHEA:12080]
Member: 3-hydroxyacyl-[acyl-carrier-protein] dehydratase (EC 4.2.1.59); trans-2-decenoyl-[acyl-carrier-protein] isomerase (EC 5.3.3.14). Genes: fabA (HY3_15425, A0A062TW33)
  a (3R)-hydroxyacyl-[ACP] = a (2E)-enoyl-[ACP] + H2O [RHEA:13097]
  (3R)-hydroxydecanoyl-[ACP] = (2E)-decenoyl-[ACP] + H2O [RHEA:41860]
  (2E)-decenoyl-[ACP] = (3Z)-decenoyl-[ACP] [RHEA:23568]
Member: 3-oxoacyl-[acyl-carrier-protein] reductase (EC 1.1.1.100). Genes: HY3_14855 (A0A062TR88)
  a (3R)-hydroxyacyl-[ACP] + NADP(+) = a 3-oxoacyl-[ACP] + NADPH + H(+) [RHEA:17397]
Member: beta-ketoacyl-[acyl-carrier-protein] synthase I (EC 2.3.1.41); beta-ketoacyl-[acyl-carrier-protein] synthase II (EC 2.3.1.179). Genes: HY3_14845 (A0A062U129)
  a fatty acyl-[ACP] + malonyl-[ACP] + H(+) = a 3-oxoacyl-[ACP] + holo-[ACP] + CO2 [RHEA:22836]
  (9Z)-hexadecenoyl-[ACP] + malonyl-[ACP] + H(+) = 3-oxo-(11Z)-octadecenoyl-[ACP] + holo-[ACP] + CO2 [RHEA:55040]
Other members. Genes: acpP (HY3_14850, A0A062U2F8), HY3_01605 (A0A062U6B7)
